Organism: Mitsuokella jalaludinii. Proteins placed by automatic annotation (unreviewed entries).

Member: aldose 1-epimerase (EC 5.1.3.3). Genes: mro (ERS852385_01789, A0A174B8D7)
  alpha-D-glucose = beta-D-glucose [RHEA:10264]

Pathway: hexose metabolism (carbohydrate metabolism) in Mitsuokella jalaludinii.
